PpGpp biosynthesis in Pectinatus brassicae

Class: Purine metabolism. Proteins placed by automatic annotation (unreviewed entries).

Sub-pathway: ppGpp from GTP
Step 1 of 2: GTP diphosphokinase (EC 2.7.6.5). Genes: HNR32_000473 (A0A840UM72)
  GTP + ATP = guanosine 3'-diphosphate 5'-triphosphate + AMP [RHEA:22088]

Not placed at a step:
Other members. Genes: HNR32_000810 (A0A840ULW4)
